L-serine biosynthesis in Anaerofustis stercorihominis DSM 17244

Class: Amino-acid biosynthesis. Proteins placed by automatic annotation (unreviewed entries).

Sub-pathway: L-serine from 3-phospho-D-glycerate
Step 1 of 3: phosphoglycerate dehydrogenase (EC 1.1.1.95); 2-oxoglutarate reductase (EC 1.1.1.399). Genes: ANASTE_00791 (B1C7T7)
  (2R)-3-phosphoglycerate + NAD(+) = 3-phosphooxypyruvate + NADH + H(+) [RHEA:12641]
  (R)-2-hydroxyglutarate + NAD(+) = 2-oxoglutarate + NADH + H(+) [RHEA:49612]
Step 2 of 3: phosphoserine transaminase (EC 2.6.1.52). Genes: serC (ANASTE_00790, B1C7T6), serC (ANASTE_00894, B1C837)
  O-phospho-L-serine + 2-oxoglutarate = 3-phosphooxypyruvate + L-glutamate [RHEA:14329]
  4-(phosphooxy)-L-threonine + 2-oxoglutarate = (R)-3-hydroxy-2-oxo-4-phosphooxybutanoate + L-glutamate [RHEA:16573]
